L-methionine biosynthesis via salvage pathway in Paraburkholderia aromaticivorans

Class: Amino-acid biosynthesis. Proteins placed by automatic annotation (unreviewed entries).

Other members. Genes: CJU94_10985 (A0A248VN00)
